L-leucine biosynthesis in Bordetella genomosp. 12

Class: Amino-acid biosynthesis. Proteins placed by automatic annotation (unreviewed entries).

Sub-pathway: L-leucine from 3-methyl-2-oxobutanoate
Step 1 of 4: 2-isopropylmalate synthase (EC 2.3.3.13). Genes: leuA (CAL22_00630, A0A261VUY3)
  3-methyl-2-oxobutanoate + acetyl-CoA + H2O = (2S)-2-isopropylmalate + CoA + H(+) [RHEA:21524]
Step 2 of 4: 3-isopropylmalate dehydratase (EC 4.2.1.33). Genes: leuD (CAL22_12660, A0A261VB12), CAL22_16670 (A0A261VBB7), CAL22_16675 (A0A261VC98), CAL22_19065 (A0A261VCL6), leuC (CAL22_12665, A0A261VEQ5), CAL22_19060 (A0A261VFF1)
  (2R,3S)-3-isopropylmalate = (2S)-2-isopropylmalate [RHEA:32287]
Step 3 of 4: 3-isopropylmalate dehydrogenase (EC 1.1.1.85). Genes: leuB (CAL22_12655, A0A261VAH6)
  (2R,3S)-3-isopropylmalate + NAD(+) = 4-methyl-2-oxopentanoate + CO2 + NADH [RHEA:32271]
Step 4 of 4: branched-chain-amino-acid transaminase (EC 2.6.1.42). Genes: CAL22_04950 (A0A261VUU5)
  L-isoleucine + 2-oxoglutarate = (S)-3-methyl-2-oxopentanoate + L-glutamate [RHEA:24801]
  L-leucine + 2-oxoglutarate = 4-methyl-2-oxopentanoate + L-glutamate [RHEA:18321]
  L-valine + 2-oxoglutarate = 3-methyl-2-oxobutanoate + L-glutamate [RHEA:24813]
